Organism: Ceratophyllum demersum
Source: MapMan bin assignment (PLAZA 5.0)

Genes assigned to this bin (1):
- CDE11G0992

MapMan bin: Chromatin organisation > post-translational histone modification > histone acetylation > NuA4 histone acetyltransferase complex > module shared with NuA4/SWR1 complexes > component YAF9
Identifier: 12.3.1.1.5.2
Parent bin: Chromatin organisation > post-translational histone modification > histone acetylation > NuA4 histone acetyltransferase complex > module shared with NuA4/SWR1 complexes
